Protein modification > lipidation > glycophosphatidylinositol (GPI) anchor addition > GPI pre-assembly > phosphodiesterase (PIG-O)
Oropetium thomaeum, MapMan bin assignment (PLAZA 5.0)

Identifier: 18.3.4.1.8
Parent bin: Protein modification > lipidation > glycophosphatidylinositol (GPI) anchor addition > GPI pre-assembly

Genes assigned to this bin (1):
- Ot_Chr3_g09752
